MapMan bin: Protein homeostasis > ubiquitin-proteasome system > ubiquitin-fold protein conjugation > UBQ conjugation (ubiquitylation) > polyubiquitination system
Species: Solanum tuberosum
Database: MapMan bin assignment (Mercator4 v7, UniTato)
Identifier: 19.2.2.1.4
Parent bin: Protein homeostasis > ubiquitin-proteasome system > ubiquitin-fold protein conjugation > UBQ conjugation (ubiquitylation)
Child terms with annotated genes: Protein homeostasis > ubiquitin-proteasome system > ubiquitin-fold protein conjugation > UBQ conjugation (ubiquitylation) > polyubiquitination system > Ubc13-Uev1 conjugating E2 complex (5); 19 > 2 > 2 > 1 > 4 > 2 (4)

Protein homeostasis > ubiquitin-proteasome system > ubiquitin-fold protein conjugation > UBQ conjugation (ubiquitylation) > polyubiquitination system > Ubc13-Uev1 conjugating E2 complex (5):
Soltu.DM.01G003250, Soltu.DM.04G003350, Soltu.DM.07G023710, Soltu.DM.10G002790, Soltu.DM.10G025250

19 > 2 > 2 > 1 > 4 > 2 (4):
Soltu.DM.02G033570, Soltu.DM.03G025320, Soltu.DM.05G024060, Soltu.DM.09G020590
